Pathway: DNA replication - Brachybacterium avium
KEGG pathway brv03030
Organism: Brachybacterium avium (Prokaryotes > Bacteria > Actinomycetota > Brachybacterium)
The steps and any description are KEGG's general ones. This genome's genes are matched to them by orthology.
Only part of this genome's gene assignments is listed here.
Class: Genetic Information Processing > Replication and repair

[Genes]
CFK39_00955: DNA primase [K02316; EC 2.7.7.101]
holA (CFK39_01135): DNA polymerase III subunit delta [K02340; EC 2.7.7.7]
CFK39_15055: DNA polymerase III subunit epsilon [K02342; EC 2.7.7.7]
